# Tp57577_TGAC_v2_gene25321 targets

Organism: Trifolium pratense
Source: PlantRegMap
Method: promoter motif matches that lie in conserved elements or pass the FunTFBS conservation filter

Targets with a functional binding site (FunTFBS) (61):
Tp57577_TGAC_v2_gene10312, Tp57577_TGAC_v2_gene11937, Tp57577_TGAC_v2_gene12509, Tp57577_TGAC_v2_gene12988, Tp57577_TGAC_v2_gene1349, Tp57577_TGAC_v2_gene13861, Tp57577_TGAC_v2_gene14149, Tp57577_TGAC_v2_gene14152, Tp57577_TGAC_v2_gene14377, Tp57577_TGAC_v2_gene14657, Tp57577_TGAC_v2_gene15262, Tp57577_TGAC_v2_gene15640, Tp57577_TGAC_v2_gene16143, Tp57577_TGAC_v2_gene16811, Tp57577_TGAC_v2_gene17687, Tp57577_TGAC_v2_gene19607, Tp57577_TGAC_v2_gene19775, Tp57577_TGAC_v2_gene19950, Tp57577_TGAC_v2_gene21085, Tp57577_TGAC_v2_gene21165, Tp57577_TGAC_v2_gene21547, Tp57577_TGAC_v2_gene21599, Tp57577_TGAC_v2_gene22520, Tp57577_TGAC_v2_gene23726, Tp57577_TGAC_v2_gene24241,
Tp57577_TGAC_v2_gene24260, Tp57577_TGAC_v2_gene24613, Tp57577_TGAC_v2_gene2477, Tp57577_TGAC_v2_gene24863, Tp57577_TGAC_v2_gene24910, Tp57577_TGAC_v2_gene24927, Tp57577_TGAC_v2_gene25625, Tp57577_TGAC_v2_gene25816, Tp57577_TGAC_v2_gene25868, Tp57577_TGAC_v2_gene25922, Tp57577_TGAC_v2_gene26505, Tp57577_TGAC_v2_gene27913, Tp57577_TGAC_v2_gene28438, Tp57577_TGAC_v2_gene28514, Tp57577_TGAC_v2_gene28994, Tp57577_TGAC_v2_gene30391, Tp57577_TGAC_v2_gene31197, Tp57577_TGAC_v2_gene32809, Tp57577_TGAC_v2_gene33140, Tp57577_TGAC_v2_gene33610, Tp57577_TGAC_v2_gene33767, Tp57577_TGAC_v2_gene36941, Tp57577_TGAC_v2_gene39062, Tp57577_TGAC_v2_gene39233, Tp57577_TGAC_v2_gene4514,
Tp57577_TGAC_v2_gene5270, Tp57577_TGAC_v2_gene5595, Tp57577_TGAC_v2_gene5714, Tp57577_TGAC_v2_gene5760, Tp57577_TGAC_v2_gene6168, Tp57577_TGAC_v2_gene6352, Tp57577_TGAC_v2_gene7698, Tp57577_TGAC_v2_gene8806, Tp57577_TGAC_v2_gene9230, Tp57577_TGAC_v2_gene9473, Tp57577_TGAC_v2_gene9615

Targets with a motif in a conserved element (192):
Tp57577_TGAC_v2_gene10083, Tp57577_TGAC_v2_gene10501, Tp57577_TGAC_v2_gene10601, Tp57577_TGAC_v2_gene10656, Tp57577_TGAC_v2_gene10709, Tp57577_TGAC_v2_gene1087, Tp57577_TGAC_v2_gene1116, Tp57577_TGAC_v2_gene11223, Tp57577_TGAC_v2_gene11575, Tp57577_TGAC_v2_gene11904, Tp57577_TGAC_v2_gene11922, Tp57577_TGAC_v2_gene11942, Tp57577_TGAC_v2_gene11943, Tp57577_TGAC_v2_gene11955, Tp57577_TGAC_v2_gene12023, Tp57577_TGAC_v2_gene12099, Tp57577_TGAC_v2_gene12109, Tp57577_TGAC_v2_gene12116, Tp57577_TGAC_v2_gene1241, Tp57577_TGAC_v2_gene12745, Tp57577_TGAC_v2_gene12921, Tp57577_TGAC_v2_gene12933, Tp57577_TGAC_v2_gene13029, Tp57577_TGAC_v2_gene1312, Tp57577_TGAC_v2_gene13345,
Tp57577_TGAC_v2_gene13539, Tp57577_TGAC_v2_gene13634, Tp57577_TGAC_v2_gene13915, Tp57577_TGAC_v2_gene13977, Tp57577_TGAC_v2_gene1426, Tp57577_TGAC_v2_gene14340, Tp57577_TGAC_v2_gene1461, Tp57577_TGAC_v2_gene14651, Tp57577_TGAC_v2_gene14703, Tp57577_TGAC_v2_gene14758, Tp57577_TGAC_v2_gene14775, Tp57577_TGAC_v2_gene14986, Tp57577_TGAC_v2_gene15590, Tp57577_TGAC_v2_gene1584, Tp57577_TGAC_v2_gene15861, Tp57577_TGAC_v2_gene15871, Tp57577_TGAC_v2_gene15939, Tp57577_TGAC_v2_gene16128, Tp57577_TGAC_v2_gene16631, Tp57577_TGAC_v2_gene16932, Tp57577_TGAC_v2_gene17045, Tp57577_TGAC_v2_gene17071, Tp57577_TGAC_v2_gene1716, Tp57577_TGAC_v2_gene17204, Tp57577_TGAC_v2_gene17306,
Tp57577_TGAC_v2_gene18185, Tp57577_TGAC_v2_gene18243, Tp57577_TGAC_v2_gene1869, Tp57577_TGAC_v2_gene18711, Tp57577_TGAC_v2_gene18731, Tp57577_TGAC_v2_gene18736, Tp57577_TGAC_v2_gene18747, Tp57577_TGAC_v2_gene18911, Tp57577_TGAC_v2_gene19048, Tp57577_TGAC_v2_gene19165, Tp57577_TGAC_v2_gene19428, Tp57577_TGAC_v2_gene19804, Tp57577_TGAC_v2_gene19831, Tp57577_TGAC_v2_gene20298, Tp57577_TGAC_v2_gene2063, Tp57577_TGAC_v2_gene2128, Tp57577_TGAC_v2_gene21686, Tp57577_TGAC_v2_gene21737, Tp57577_TGAC_v2_gene21751, Tp57577_TGAC_v2_gene22327, Tp57577_TGAC_v2_gene2250, Tp57577_TGAC_v2_gene2282, Tp57577_TGAC_v2_gene22835, Tp57577_TGAC_v2_gene23732, Tp57577_TGAC_v2_gene23825,
Tp57577_TGAC_v2_gene23826, Tp57577_TGAC_v2_gene24261, Tp57577_TGAC_v2_gene24368, Tp57577_TGAC_v2_gene24373, Tp57577_TGAC_v2_gene24630, Tp57577_TGAC_v2_gene25464, Tp57577_TGAC_v2_gene2555, Tp57577_TGAC_v2_gene25869, Tp57577_TGAC_v2_gene26017, Tp57577_TGAC_v2_gene26170, Tp57577_TGAC_v2_gene26295, Tp57577_TGAC_v2_gene26340, Tp57577_TGAC_v2_gene26374, Tp57577_TGAC_v2_gene26395, Tp57577_TGAC_v2_gene26398, Tp57577_TGAC_v2_gene26423, Tp57577_TGAC_v2_gene26450, Tp57577_TGAC_v2_gene2653, Tp57577_TGAC_v2_gene26689, Tp57577_TGAC_v2_gene26722, Tp57577_TGAC_v2_gene26942, Tp57577_TGAC_v2_gene27375, Tp57577_TGAC_v2_gene27401, Tp57577_TGAC_v2_gene27798, Tp57577_TGAC_v2_gene27849,
Tp57577_TGAC_v2_gene28012, Tp57577_TGAC_v2_gene2814, Tp57577_TGAC_v2_gene2872, Tp57577_TGAC_v2_gene28760, Tp57577_TGAC_v2_gene29120, Tp57577_TGAC_v2_gene29346, Tp57577_TGAC_v2_gene30006, Tp57577_TGAC_v2_gene30537, Tp57577_TGAC_v2_gene31114, Tp57577_TGAC_v2_gene31313, Tp57577_TGAC_v2_gene31619, Tp57577_TGAC_v2_gene31800, Tp57577_TGAC_v2_gene31929, Tp57577_TGAC_v2_gene31935, Tp57577_TGAC_v2_gene32896, Tp57577_TGAC_v2_gene32936, Tp57577_TGAC_v2_gene3304, Tp57577_TGAC_v2_gene3314, Tp57577_TGAC_v2_gene3342, Tp57577_TGAC_v2_gene33436, Tp57577_TGAC_v2_gene33921, Tp57577_TGAC_v2_gene34330, Tp57577_TGAC_v2_gene34751, Tp57577_TGAC_v2_gene34873, Tp57577_TGAC_v2_gene35275,
Tp57577_TGAC_v2_gene35564, Tp57577_TGAC_v2_gene35684, Tp57577_TGAC_v2_gene35719, Tp57577_TGAC_v2_gene35877, Tp57577_TGAC_v2_gene3599, Tp57577_TGAC_v2_gene3608, Tp57577_TGAC_v2_gene3639, Tp57577_TGAC_v2_gene36798, Tp57577_TGAC_v2_gene36898, Tp57577_TGAC_v2_gene3695, Tp57577_TGAC_v2_gene3712, Tp57577_TGAC_v2_gene3755, Tp57577_TGAC_v2_gene37566, Tp57577_TGAC_v2_gene3774, Tp57577_TGAC_v2_gene37770, Tp57577_TGAC_v2_gene38103, Tp57577_TGAC_v2_gene38167, Tp57577_TGAC_v2_gene38346, Tp57577_TGAC_v2_gene38442, Tp57577_TGAC_v2_gene38630, Tp57577_TGAC_v2_gene38698, Tp57577_TGAC_v2_gene38985, Tp57577_TGAC_v2_gene39050, Tp57577_TGAC_v2_gene39163, Tp57577_TGAC_v2_gene39198,
Tp57577_TGAC_v2_gene39645, Tp57577_TGAC_v2_gene4106, Tp57577_TGAC_v2_gene4468, Tp57577_TGAC_v2_gene4498, Tp57577_TGAC_v2_gene4541, Tp57577_TGAC_v2_gene4608, Tp57577_TGAC_v2_gene4690, Tp57577_TGAC_v2_gene4981, Tp57577_TGAC_v2_gene5096, Tp57577_TGAC_v2_gene5566, Tp57577_TGAC_v2_gene5647, Tp57577_TGAC_v2_gene5659, Tp57577_TGAC_v2_gene5718, Tp57577_TGAC_v2_gene5719, Tp57577_TGAC_v2_gene5726, Tp57577_TGAC_v2_gene5908, Tp57577_TGAC_v2_gene5919, Tp57577_TGAC_v2_gene6219, Tp57577_TGAC_v2_gene6246, Tp57577_TGAC_v2_gene6263, Tp57577_TGAC_v2_gene6281, Tp57577_TGAC_v2_gene6443, Tp57577_TGAC_v2_gene6640, Tp57577_TGAC_v2_gene6681, Tp57577_TGAC_v2_gene6725,
Tp57577_TGAC_v2_gene7782, Tp57577_TGAC_v2_gene7798, Tp57577_TGAC_v2_gene7812, Tp57577_TGAC_v2_gene7830, Tp57577_TGAC_v2_gene7837, Tp57577_TGAC_v2_gene7959, Tp57577_TGAC_v2_gene7966, Tp57577_TGAC_v2_gene8482, Tp57577_TGAC_v2_gene8550, Tp57577_TGAC_v2_gene8887, Tp57577_TGAC_v2_gene8994, Tp57577_TGAC_v2_gene9047, Tp57577_TGAC_v2_gene9147, Tp57577_TGAC_v2_gene9331, Tp57577_TGAC_v2_gene9392, Tp57577_TGAC_v2_gene9436, Tp57577_TGAC_v2_gene9569
